AGORA2 Clostridium paraputrificum ERR1022469: Galactose metabolism
Organism: Clostridium paraputrificum ERR1022469
10 reactions and 34 genes.

1. 6-phospho-beta-galactosidase (6PGALSZ), EC 3.2.1.85
   H2O + Lactose 6-phosphate <=> 6-Phospho-D-galactose + D-glucose  (cytosol)

2. 6-phospho-beta-galactosidase (6PGALSZ2i), EC 3.2.1.85
   H2O + Lactose 6-phosphate <=> 6-Phospho-D-galactose + beta D-glucose  (cytosol)
   Genes: ERR1022469.contigs.RAST.CDS.1019
   MetaNetX MNXR59466

3. galactose-6-phosphate isomerase (GAL6PI), EC 5.3.1.26
   6-Phospho-D-galactose <=> D-Tagatose 6-phosphate  (cytosol)
   Genes: (ERR1022469.contigs.RAST.CDS.1020 or ERR1022469.contigs.RAST.CDS.6859) or (ERR1022469.contigs.RAST.CDS.1021 or ERR1022469.contigs.RAST.CDS.6858)
   MetaNetX MNXR55526

4. b-galactosidase (LACZ), EC 3.2.1.23
   H2O + Lactose => D-Galactose + D-glucose  (cytosol)
   Genes: ERR1022469.contigs.RAST.CDS.1891 or ERR1022469.contigs.RAST.CDS.3577 or ERR1022469.contigs.RAST.CDS.3661 or ERR1022469.contigs.RAST.CDS.4582 or ERR1022469.contigs.RAST.CDS.630 or ERR1022469.contigs.RAST.CDS.277 or ERR1022469.contigs.RAST.CDS.1621 or ERR1022469.contigs.RAST.CDS.2951 or ERR1022469.contigs.RAST.CDS.6887 or ERR1022469.contigs.RAST.CDS.2466 or ERR1022469.contigs.RAST.CDS.2542
   MetaNetX MNXR93705

5. Galactokinase (GALK), EC 2.7.1.6
   ATP + D-Galactose => ADP + D-galactopyranose 1-phosphate + H+  (cytosol)
   Genes: ERR1022469.contigs.RAST.CDS.6690 or ERR1022469.contigs.RAST.CDS.4636
   MetaNetX MNXR32659

6. Galactose-1-Phosphate Uridylyltransferase (GALT), EC 2.7.7.10, 2.7.7.64
   D-galactopyranose 1-phosphate + H+ + UTP <=> Diphosphate + UDP-D-galactose(2-)  (cytosol)
   Genes: ERR1022469.contigs.RAST.CDS.4634 or ERR1022469.contigs.RAST.CDS.5396 or ERR1022469.contigs.RAST.CDS.6692
   Rhea 14212; KEGG R00502; MetaNetX MNXR100014

7. UDPglucose 4-Epimerase (UDPG4E), EC 5.1.3.2
   UDPglucose <=> UDP-D-galactose(2-)  (cytosol)
   Genes: ERR1022469.contigs.RAST.CDS.6691 or ERR1022469.contigs.RAST.CDS.6343 or ERR1022469.contigs.RAST.CDS.390 or ERR1022469.contigs.RAST.CDS.914 or ERR1022469.contigs.RAST.CDS.4635 or ERR1022469.contigs.RAST.CDS.881
   KEGG R00291; MetaNetX MNXR105057

8. UDPglucose-Hexose-1-Phosphate Uridylyltransferase (UGLT), EC 2.7.7.12
   D-galactopyranose 1-phosphate + UDPglucose <=> D-Glucose 1-phosphate + UDP-D-galactose(2-)  (cytosol)
   KEGG R00955; MetaNetX MNXR105090

9. UTP-Glucose-1-Phosphate Uridylyltransferase (GALU), EC 2.7.7.9
   D-Glucose 1-phosphate + H+ + UTP <=> Diphosphate + UDPglucose  (cytosol)
   Genes: ERR1022469.contigs.RAST.CDS.897 or ERR1022469.contigs.RAST.CDS.1198 or ERR1022469.contigs.RAST.CDS.411
   MetaNetX MNXR69105

10. Tagatose-bisphosphate aldolase (TGBPA), EC 4.1.2.40
   D-Tagatose 1,6-biphosphate <=> Dihydroxyacetone phosphate + Glyceraldehyde 3-phosphate  (cytosol)
   Genes: ERR1022469.contigs.RAST.CDS.1022 or ERR1022469.contigs.RAST.CDS.7174 or ERR1022469.contigs.RAST.CDS.6857 or ERR1022469.contigs.RAST.CDS.3062
   MetaNetX MNXR51075